Polar auxin transport

Organism: Arabidopsis thaliana
Source: Plant Reactome R-ATH-8858053; GO: auxin polar transport (GO:0009926)

Inferred computationally, by protein orthology, from the curated rice pathway; names of forms and residue numbers follow that pathway's proteins.

Parent pathway: Auxin transport; Root gravitropism

Steps (the source gives no order; links and order are inferred where one step's product is used by another):

1. Auxin efflux transport (plasma membrane)
Inputs: IAA(-) [cytosol]
Outputs: IAA(-) [periplasmic space]
Catalysed by: (PIN) Auxin efflux transporter [plasma membrane], auxin efflux transmembrane transporter activity
Where:
  IAA(-) = indole-3-acetate
  (PIN) Auxin efflux transporter = any of PIN5, EIR1, PIN8
Followed by: step 2

2. Auxin influx transport (plasma membrane)
Inputs: IAA(-) [periplasmic space]
Outputs: IAA(-) [cytosol]
Catalysed by: Homologues of YSL15 [plasma membrane], iron-nicotianamine transmembrane transporter activity
Where:
  Homologues of YSL15 = any of YSL3, YSL1, YSL2
Followed by: step 1

Genes (6): EIR1, PIN5, PIN8, YSL1, YSL2, YSL3